MapMan bin: External stimuli response > virus > tobamovirus multiplication > small GTPase (ARL8)
Species: Actinidia chinensis
Database: MapMan bin assignment (PLAZA 5.0)
Identifier: 26.11.2.4
Parent bin: External stimuli response > virus > tobamovirus multiplication

Genes assigned to this bin (5):
- Actinidia00368
- Actinidia11980
- Actinidia11981
- Actinidia17209
- Actinidia36430
